Glutamate metabolism in Legionella tucsonensis ATCC 49180
Subsystem of EMBL GEMs Legionella tucsonensis ATCC 49180, a genome-scale metabolic model of Legionella tucsonensis ATCC 49180. It holds 6 reactions and 8 genes.
The model file names no subsystems; reactions are grouped by the subsystem or pathway that their identifiers have in BiGG, VMH, KEGG or MetaCyc, so a group may be only a fragment of its pathway.

1. Glutaminase, EC 6.3.5.5
   L-Glutamine + H2O -> L-Glutamate + Ammonium  (periplasm)
   Genes: WP_058519446.1

2. Glutamine synthetase, EC 6.3.1.2
   ATP + L-Glutamate + Ammonium -> ADP + L-Glutamine + H+ + Phosphate  (cytosol)
   Genes: WP_058520176.1 or WP_058520646.1

3. Glutaminase, EC 6.3.5.5
   L-Glutamine + H2O -> L-Glutamate + Ammonium  (cytosol)
   Genes: WP_058520408.1 or WP_058522040.1

4. Glutamate Decarboxylase, EC 4.1.1.15
   L-Glutamate + H+ -> 4-Aminobutanoate + CO2  (cytosol)
   Genes: WP_058519549.1

5. Glutamate dehydrogenase  NAD, EC 1.4.1.4
   L-Glutamate + H2O + NAD+ -> 2-Oxoglutarate + H+ + NADH + Ammonium  (cytosol)
   Genes: WP_058521624.1

6. Glutamate dehydrogenase (NADP), EC 1.4.1.4
   L-Glutamate + H2O + NADP+ <-> 2-Oxoglutarate + H+ + NADPH + Ammonium  (cytosol)
   Genes: WP_058520824.1